Pyrimidine metabolism - Borreliella sinica
KEGG pathway bsin00240
Organism: Borreliella sinica (Prokaryotes > Bacteria > Spirochaetota > Borreliella)
Genes are placed on KEGG's reference pathway by orthology. The organism may not use every step.
Only part of this genome's gene assignments is listed here.
Class: Metabolism > Nucleotide metabolism

Pyrimidine ribonucleotide biosynthesis, UMP => UDP/UTP,CDP/CTP (module M00052, partly present)
1. UMP <=> UDP. ATP + UMP <=> ADP + UDP (R00158, EC 2.7.4.22). Catalysed by uridylate kinase: pyrH (QIA41_01425).
2. UDP <=> UTP. Reaction R00156.
3. UTP => CTP. ATP + UTP + Ammonia <=> ADP + Orthophosphate + CTP (R00571, EC 6.3.4.2). Catalysed by CTP synthase: pyrG (QIA41_01405). Alternatively: ATP + UTP + L-Glutamine + H2O <=> ADP + Orthophosphate + CTP + L-Glutamate (R00573, EC 6.3.4.2). Catalysed by CTP synthase: pyrG.
4. CTP <=> CDP. Reaction R00570.

Further reactions
* dTMP => dTDP. ATP + dTMP <=> ADP + dTDP (R02094, EC 2.7.4.9). Catalysed by dTMP kinase: tmk (QIA41_00260).
* Uridine => UMP. ATP + Uridine <=> ADP + UMP (R00964, EC 2.7.1.48). Catalysed by uridine kinase: udk (QIA41_04195).
* Uridine => UMP. UTP + Uridine <=> UDP + UMP (R00967). Catalysed by uridine kinase: udk.
* Uridine => UMP. GTP + Uridine <=> GDP + UMP (R00968, EC 2.7.1.48). Catalysed by uridine kinase: udk.
* Uridine => UMP. ITP + Uridine <=> IDP + UMP (R00970). Catalysed by uridine kinase: udk.
* Uridine => UMP. dGTP + Uridine <=> dGDP + UMP (R01880). Catalysed by uridine kinase: udk.
* Uridine => UMP. dTTP + Uridine <=> dTDP + UMP (R02097). Catalysed by uridine kinase: udk.
* Uridine => UMP. dCTP + Uridine <=> dCDP + UMP (R02327). Catalysed by uridine kinase: udk.
* Uridine => UMP. dUTP + Uridine <=> dUDP + UMP (R02332). Catalysed by uridine kinase: udk.
* dUMP => dUDP. ATP + dUMP <=> ADP + dUDP (R02098, EC 2.7.4.9). Catalysed by dTMP kinase: tmk.
* Deoxyuridine => dUMP. ATP + Deoxyuridine <=> ADP + dUMP (R02099, EC 2.7.1.21). Catalysed by thymidine kinase: QIA41_00270.
* Thymidine => dTMP. ATP + Thymidine <=> ADP + dTMP (R01567, EC 2.7.1.21). Catalysed by thymidine kinase: QIA41_00270.
* Cytidine => CMP. ATP + Cytidine <=> ADP + CMP (R00513, EC 2.7.1.48). Catalysed by uridine kinase: udk.
* Cytidine => CMP. UTP + Cytidine <=> UDP + CMP (R00516). Catalysed by uridine kinase: udk.
* CMP <=> CDP. ATP + CMP <=> ADP + CDP (R00512, EC 2.7.4.25). Catalysed by CMP/dCMP kinase: cmk (QIA41_00130), cmk (QIA41_03645).
* dCMP <=> dCDP. ATP + dCMP <=> ADP + dCDP (R01665, EC 2.7.4.25). Catalysed by CMP/dCMP kinase: cmk.
* Deoxycytidine => Deoxyuridine. Deoxycytidine + H2O <=> Deoxyuridine + Ammonia (R02485, EC 3.5.4.5). Catalysed by cytidine deaminase: cdd (QIA41_01165).
* Cytidine => CMP. GTP + Cytidine <=> GDP + CMP (R00517, EC 2.7.1.48). Catalysed by uridine kinase: udk.
* Cytidine => CMP. dATP + Cytidine <=> dADP + CMP (R01548). Catalysed by uridine kinase: udk.
* Cytidine => Uridine. Cytidine + H2O <=> Uridine + Ammonia (R01878, EC 3.5.4.5). Catalysed by cytidine deaminase: cdd.
* Cytidine => CMP. dGTP + Cytidine <=> dGDP + CMP (R02091). Catalysed by uridine kinase: udk.
* Cytidine => CMP. dCTP + Cytidine <=> dCDP + CMP (R02371). Catalysed by uridine kinase: udk.
* Cytidine => CMP. dUTP + Cytidine <=> dUDP + CMP (R02372). Catalysed by uridine kinase: udk.
